Organism: Cardamine hirsuta
Source: MapMan bin assignment (PLAZA 5.0)

Genes assigned to this bin (1):
- CARHR251830

MapMan bin: RNA processing > pre-mRNA splicing > U2-type-intron-specific major spliceosome > U5 small nuclear ribonucleoprotein particle (snRNP) > protein factor (PRPF6/PRP1/STA1)
Identifier: 16.2.1.4.5
Parent bin: RNA processing > pre-mRNA splicing > U2-type-intron-specific major spliceosome > U5 small nuclear ribonucleoprotein particle (snRNP)
